Phospholipid metabolism in Planctopirus ephydatiae

Class: Lipid metabolism. Proteins placed by automatic annotation (unreviewed entries).

Member: acyl phosphate:glycerol-3-phosphate acyltransferase (EC 2.3.1.275). Genes: plsY (Spb1_15910, A0A518GM83)
  an acyl phosphate + sn-glycerol 3-phosphate = a 1-acyl-sn-glycero-3-phosphate + phosphate [RHEA:34075]
Member: phosphate acyltransferase (EC 2.3.1.274). Genes: plsX (Spb1_33400, A0A518GS28)
  a fatty acyl-[ACP] + phosphate = an acyl phosphate + holo-[ACP] [RHEA:42292]
